A KEGG organism pathway
Organism: Actinobacillus suis ATCC 33415 (Prokaryotes > Bacteria > other Gammaproteobacteria > Actinobacillus)
The steps and any description are KEGG's general ones. This genome's genes are matched to them by orthology.

Reaction sequence 1:
(1) L-Aspartate => 4-Phospho-L-aspartate. ATP + L-Aspartate <=> ADP + 4-Phospho-L-aspartate (R00480, EC 2.7.2.4). Catalysed by aspartate kinase: ASU1_03260; bifunctional aspartokinase / homoserine dehydrogenase 1: thrA (ASU1_01295).
(2) 4-Phospho-L-aspartate => L-Aspartate 4-semialdehyde. L-Aspartate 4-semialdehyde + Orthophosphate + NADP+ <=> 4-Phospho-L-aspartate + NADPH + H+ (R02291, EC 1.2.1.11). Catalysed by aspartate-semialdehyde dehydrogenase: ASU1_00025.
(3) L-Aspartate 4-semialdehyde => (2S,4S)-4-Hydroxy-2,3,4,5-tetrahydrodipicolinate. L-Aspartate 4-semialdehyde + Pyruvate <=> (2S,4S)-4-Hydroxy-2,3,4,5-tetrahydrodipicolinate + H2O (R10147, EC 4.3.3.7). Catalysed by 4-hydroxy-tetrahydrodipicolinate synthase: ASU1_02170.
(4) (2S,4S)-4-Hydroxy-2,3,4,5-tetrahydrodipicolinate => 2,3,4,5-Tetrahydrodipicolinate. 2,3,4,5-Tetrahydrodipicolinate + NAD+ + H2O <=> (2S,4S)-4-Hydroxy-2,3,4,5-tetrahydrodipicolinate + NADH + H+ (R04198, EC 1.17.1.8). Catalysed by 4-hydroxy-tetrahydrodipicolinate reductase: ASU1_03365. Alternatively: 2,3,4,5-Tetrahydrodipicolinate + NADP+ + H2O <=> (2S,4S)-4-Hydroxy-2,3,4,5-tetrahydrodipicolinate + NADPH + H+ (R04199, EC 1.17.1.8). Catalysed by 4-hydroxy-tetrahydrodipicolinate reductase: ASU1_03365.
(5) 2,3,4,5-Tetrahydrodipicolinate => N-Succinyl-2-L-amino-6-oxoheptanedioate. Succinyl-CoA + 2,3,4,5-Tetrahydrodipicolinate + H2O <=> CoA + N-Succinyl-2-L-amino-6-oxoheptanedioate (R04365, EC 2.3.1.117). Catalysed by 2,3,4,5-tetrahydropyridine-2,6-dicarboxylate N-succinyltransferase: dapD (ASU1_07920).
(6) N-Succinyl-2-L-amino-6-oxoheptanedioate <=> N-Succinyl-LL-2,6-diaminoheptanedioate. N-Succinyl-LL-2,6-diaminoheptanedioate + 2-Oxoglutarate <=> N-Succinyl-2-L-amino-6-oxoheptanedioate + L-Glutamate (R04475, EC 2.6.1.17). Catalysed by acetylornithine/N-succinyldiaminopimelate aminotransferase: ASU1_01265.
(7) N-Succinyl-LL-2,6-diaminoheptanedioate => LL-2,6-Diaminoheptanedioate. N-Succinyl-LL-2,6-diaminoheptanedioate + H2O <=> Succinate + LL-2,6-Diaminoheptanedioate (R02734, EC 3.5.1.18). Catalysed by succinyl-diaminopimelate desuccinylase: ASU1_07975.
(8) LL-2,6-Diaminoheptanedioate <=> meso-2,6-Diaminoheptanedioate (R02735, EC 5.1.1.7). Catalysed by diaminopimelate epimerase: dapF (ASU1_10280).
(9) meso-2,6-Diaminoheptanedioate => L-Lysine. meso-2,6-Diaminoheptanedioate <=> L-Lysine + CO2 (R00451, EC 4.1.1.20). Catalysed by diaminopimelate decarboxylase: ASU1_10110.

Further reactions:
meso-2,6-Diaminoheptanedioate => UDP-N-acetylmuramoyl-L-alanyl-gamma-D-glutamyl-meso-2,6-diaminopimelate. ATP + UDP-N-acetylmuramoyl-L-alanyl-D-glutamate + meso-2,6-Diaminoheptanedioate <=> ADP + Orthophosphate + UDP-N-acetylmuramoyl-L-alanyl-gamma-D-glutamyl-meso-2,6-diaminopimelate (R02788, EC 6.3.2.13). Catalysed by UDP-N-acetylmuramoyl-L-alanyl-D-glutamate--2,6-diaminopimelate ligase: murE (ASU1_07200).
UDP-N-acetylmuramoyl-L-alanyl-gamma-D-glutamyl-meso-2,6-diaminopimelate => UDP-N-acetylmuramoyl-L-alanyl-D-glutamyl-6-carboxy-L-lysyl-D-alanyl-D-alanine. ATP + UDP-N-acetylmuramoyl-L-alanyl-gamma-D-glutamyl-meso-2,6-diaminopimelate + D-Alanyl-D-alanine <=> ADP + Orthophosphate + UDP-N-acetylmuramoyl-L-alanyl-D-glutamyl-6-carboxy-L-lysyl-D-alanyl-D-alanine (R04617, EC 6.3.2.10). Catalysed by UDP-N-acetylmuramoyl-tripeptide--D-alanyl-D-alanine ligase: murF (ASU1_07195).
L-Homoserine <=> L-Aspartate 4-semialdehyde. L-Homoserine + NAD+ <=> L-Aspartate 4-semialdehyde + NADH + H+ (R01773, EC 1.1.1.3). Catalysed by bifunctional aspartokinase / homoserine dehydrogenase 1: thrA.
L-Homoserine <=> L-Aspartate 4-semialdehyde. L-Homoserine + NADP+ <=> L-Aspartate 4-semialdehyde + NADPH + H+ (R01775, EC 1.1.1.3). Catalysed by bifunctional aspartokinase / homoserine dehydrogenase 1: thrA.

Name of this pathway: Lysine biosynthesis - Actinobacillus suis ATCC 33415
KEGG pathway ass00300
Class: Metabolism > Amino acid metabolism

Modules complete in this genome:
Lysine biosynthesis, succinyl-DAP pathway, aspartate => lysine (M00016)
